A KEGG organism pathway
Organism: Microcoleus vaginatus (Prokaryotes > Bacteria > Cyanobacteriota > Microcoleus)
Projected from a reference pathway through KEGG orthologs, so not all of it need apply to this organism.

Reaction sequence 1:
1. Sulfate <=> Adenylyl sulfate. ATP + Sulfate <=> Diphosphate + Adenylyl sulfate (R00529, EC 2.7.7.4). Catalysed by sulfate adenylyltransferase: sat (D0A34_01875).
2. Adenylyl sulfate => 3'-Phosphoadenylyl sulfate. ATP + Adenylyl sulfate <=> ADP + 3'-Phosphoadenylyl sulfate (R00509, EC 2.7.1.25). Catalysed by adenylylsulfate kinase: cysC (D0A34_22100).
3. 3'-Phosphoadenylyl sulfate => Sulfite. Thioredoxin + 3'-Phosphoadenylyl sulfate <=> Thioredoxin disulfide + Sulfite + Adenosine 3',5'-bisphosphate (R02021, EC 1.8.4.8). Catalysed by phosphoadenosine phosphosulfate reductase: D0A34_08740.
4. Sulfite <=> Hydrogen sulfide. Hydrogen sulfide + 6 Oxidized ferredoxin + 3 H2O <=> Sulfite + 6 Reduced ferredoxin + 6 H+ (R00859, EC 1.8.7.1). Catalysed by sulfite reductase (ferredoxin): sir (D0A34_22020).

Reaction sequence 2:
1. L-Serine => O-Acetyl-L-serine. L-Serine + Acetyl-CoA <=> O-Acetyl-L-serine + CoA (R00586, EC 2.3.1.30). Catalysed by serine O-acetyltransferase: cysE (D0A34_26430), D0A34_10860, D0A34_10870, cysE (D0A34_11880).
2. O-Acetyl-L-serine + Hydrogen sulfide => L-Cysteine. O-Acetyl-L-serine + Hydrogen sulfide <=> L-Cysteine + Acetate (R00897, EC 2.5.1.47). Catalysed by cysteine synthase: cysK (D0A34_18560), cysK (D0A34_11855), D0A34_16835.

Further reactions:
3'-Phosphoadenylyl sulfate => Adenylyl sulfate. 3'-Phosphoadenylyl sulfate + H2O <=> Adenylyl sulfate + Orthophosphate (R00508, EC 3.1.3.7). Catalysed by 3'(2'), 5'-bisphosphate nucleotidase: D0A34_18725, D0A34_11675.
Thiosulfate => Sulfite. Thiosulfate + Cyanide ion <=> Sulfite + Thiocyanate (R01931, EC 2.8.1.1). Catalysed by thiosulfate/3-mercaptopyruvate sulfurtransferase: D0A34_07005, D0A34_12730.

Other genes on the map:
D0A34_21660: sulfate ABC transporter substrate-binding protein [K23163]
cysT (D0A34_21665): sulfate ABC transporter permease subunit CysT [K02046]
cysW (D0A34_21670): sulfate ABC transporter permease subunit CysW [K02047]
cysA (D0A34_04310): sulfate ABC transporter ATP-binding protein [K02045; EC 7.3.2.3]
cysA (D0A34_11890): sulfate ABC transporter ATP-binding protein [K02045; EC 7.3.2.3]

Name of this pathway: Sulfur metabolism - Microcoleus vaginatus
KEGG pathway mvag00920
Class: Metabolism > Energy metabolism

Modules complete in this genome:
Cysteine biosynthesis, serine => cysteine (M00021)
Assimilatory sulfate reduction, sulfate => H2S (M00176)
